UMP biosynthesis via salvage pathway in Natrialba aegyptia DSM 13077

Class: Pyrimidine metabolism. Proteins placed by automatic annotation (unreviewed entries).

Sub-pathway: UMP from uracil
Step 1 of 1: uracil phosphoribosyltransferase (EC 2.4.2.9). Genes: upp (C480_09690, M0B5K8)
  UMP + diphosphate = 5-phospho-alpha-D-ribose 1-diphosphate + uracil [RHEA:13017]

Sub-pathway: UMP from uridine
Step 1 of 1: uridine/cytidine kinase (EC 2.7.1.48). Genes: C480_11266 (M0B3J4)
  uridine + ATP = UMP + ADP + H(+) [RHEA:16825]
  cytidine + ATP = CMP + ADP + H(+) [RHEA:24674]
